# African trypanosomiasis - Myotis lucifugus (little brown bat)
KEGG pathway mlf05143
Organism: Myotis lucifugus (little brown bat) (Eukaryotes > Animals > Mammals > Chiroptera)
Genes are placed on KEGG's reference pathway by orthology. The organism may not use every step.
Class: Human Diseases > Infectious disease: parasitic

Interactions and regulation (reference wiring, genes placed by orthology)
* TNF induces expression of VCAM1, SELE and ICAM1.
* FASLG activates FAS by binding.
* TLR9 activates MYD88.
* THOP1 inhibits KNG1 group (KNG1, 102432377 [KNG], 102432691 [KNG], 102433011 [KNG], 102441373 [KNG], 102442936 [KNG], 111825105 [KNG]).
* IFNG induces expression of ICAM1 and IDO1/IDO2.
* F2RL1 activates GNAQ.
* GNAQ indirectly activates PLCB1 group (PLCB1, PLCB2, PLCB3, PLCB4, 102432706 [PLCB]).
* PLCB1 group indirectly activates PRKCA/PRKCB/102419083 [PRKCG] via Calcium cation.

Genes
* IDO1 (102426253): indoleamine 2,3-dioxygenase 1 [K00463; EC 1.13.11.52]
* IDO2 (102426572): indoleamine 2,3-dioxygenase 2 [K00463; EC 1.13.11.52]
* THOP1 (102426538): thimet oligopeptidase isoform X1 [K01392; EC 3.4.24.15]
* PRKCA (102438932): protein kinase C alpha type isoform X2 [K02677; EC 2.7.11.13]
* TNF (102437558): tumor necrosis factor isoform X1 [K03156]
* KNG1 (102431641): kininogen-1 [K03898]
* 102432377: kininogen-1-like [K03898]
* 102432691: kininogen-1-like [K03898]
* 102433011: kininogen-1 [K03898]
* 102441373: kininogen-1-like [K03898]
* 102442936: kininogen-2-like [K03898]
* 111825105: kininogen-1-like [K03898]
* F2RL1 (102421609): coagulation factor II (thrombin) receptor-like 1 [K04234]
* FASLG (102439228): tumor necrosis factor ligand superfamily member 6 [K04389]
* FAS (102433075): tumor necrosis factor receptor superfamily member 6 [K04390]
* IL1B (102427189): interleukin-1 beta [K04519]
* GNAQ (102424688): guanine nucleotide-binding protein G(q) subunit alpha [K04634]
* IFNG (102438946): interferon gamma [K04687]
* MYD88 (102425374): myeloid differentiation primary response protein MyD88 [K04729]
* IL6 (102431882): interleukin-6 [K05405]
* IL12A (102431058): interleukin-12 subunit alpha [K05406]
* IL12B (102435627): interleukin-12 subunit beta [K05425]
* IL10 (102431174): interleukin-10 [K05443]
* IL18 (102436271): interleukin-18 isoform X5 [K05482]
* PLCB1 (102429686): 1-phosphatidylinositol 4,5-bisphosphate phosphodiesterase beta-1 [K05858; EC 3.1.4.11]
* PLCB2 (102432440): LOW QUALITY PROTEIN: 1-phosphatidylinositol 4,5-bisphosphate phosphodiesterase beta-2 [K05858; EC 3.1.4.11]
* 102432706: 1-phosphatidylinositol 4,5-bisphosphate phosphodiesterase beta-1 [K05858; EC 3.1.4.11]
* PLCB3 (102438291): 1-phosphatidylinositol 4,5-bisphosphate phosphodiesterase beta-3 [K05858; EC 3.1.4.11]
* PLCB4 (102441813): 1-phosphatidylinositol 4,5-bisphosphate phosphodiesterase beta-4 isoform X2 [K05858; EC 3.1.4.11]
* LAMA4 (102434037): laminin subunit alpha-4 [K06241]
* ICAM1 (102436833): intercellular adhesion molecule 1 [K06490]
* SELE (102425896): E-selectin isoform X4 [K06494]
* VCAM1 (102438271): vascular cell adhesion protein 1 [K06527]
* APOA1 (102438964): apolipoprotein A-I [K08757]
* TLR9 (102431868): LOW QUALITY PROTEIN: toll-like receptor 9 [K10161]
* 102439379: natriuretic peptides A-like [K12334]
* 102441292: natriuretic peptides A [K12334]
* 102424357: hemoglobin subunit alpha isoform X1 [K13822]
* 102424877: hemoglobin subunit alpha-like [K13822]
* 102430960: hemoglobin subunit beta [K13823]
* 102431276: hemoglobin subunit beta [K13823]
* PRKCB (102428240): protein kinase C beta type [K19662; EC 2.7.11.13]
* 102419083: protein kinase C gamma type-like [K19663; EC 2.7.11.13]
